# Streptomycin biosynthesis - Pseudomonas bubulae
KEGG pathway pbub00521
Organism: Pseudomonas bubulae (Prokaryotes > Bacteria > other Gammaproteobacteria > Pseudomonas)
The steps and any description are KEGG's general ones. This genome's genes are matched to them by orthology.
Only part of this genome's gene assignments is listed here.
Class: Metabolism > Biosynthesis of other secondary metabolites

Streptomycin is an aminocyclitol-aminoglycoside antibiotic produced by Streptomyces griseus. Streptomycin consists of aminocyclitol (streptidine), 6-deoxyhexose (streptose), and N-methyl-L-glucosamine moieties, which are formed by independent biosynthetic pathways. All of the moieties are derived from D-glucose. The streptidine moiety is synthesized via myo-inositol, which is then oxidized at C-1 and transaminated to give scyllo-inosamine. After phosphorylation, the compound is transamidinated by arginine. The same procedure is repeated at the C-3 position. The streptose moiety is made from D-glucose via a dTDP-glucose pathway. The exact biosynthetic route for the N-methyl-L-glucosamine moiety is unknown, though the biosynthetic gene cluster have been proposed.

dTDP-L-Rha biosynthesis, Glc-1P => dTDP-L-Rha (module M00793, complete in this genome)
1) D-Glucose 1-phosphate => dTDP-glucose. dTTP + D-Glucose 1-phosphate <=> Diphosphate + dTDP-glucose (R02328, EC 2.7.7.24). Catalysed by glucose-1-phosphate thymidylyltransferase: rfbA (V6B39_12100).
2) dTDP-glucose => dTDP-4-oxo-6-deoxy-D-glucose. dTDP-glucose <=> dTDP-4-oxo-6-deoxy-D-glucose + H2O (R06513, EC 4.2.1.46). Catalysed by dTDP-glucose 4,6-dehydratase: rfbB (V6B39_02930).
3) dTDP-4-oxo-6-deoxy-D-glucose <=> dTDP-4-dehydro-beta-L-rhamnose (R06514, EC 5.1.3.13). Catalysed by dTDP-4-dehydrorhamnose 3,5-epimerase: rfbC (V6B39_12105).
4) dTDP-4-dehydro-beta-L-rhamnose => dTDP-L-rhamnose. Reaction R02777.

Further reactions
  D-Glucose 1-phosphate <=> D-Glucose 6-phosphate (R08639, EC 5.4.2.2). Catalysed by phosphoglucomutase: pgm (V6B39_16305).
  1D-myo-Inositol 3-phosphate => myo-Inositol. 1D-myo-Inositol 3-phosphate + H2O <=> myo-Inositol + Orthophosphate (R01187, EC 3.1.3.25). Catalysed by myo-inositol-1(or 4)-monophosphatase: suhB (V6B39_08750).

Modules complete in this genome
  dTDP-L-Rha biosynthesis, Glc-1P => dTDP-L-Rha (M00793)
